Gluconeogenesis in Xanthomonas oryzae pv. oryzae PXO99A

Class: Carbohydrate biosynthesis. Proteins placed by automatic annotation (unreviewed entries).

Member: pyruvate, water dikinase (EC 2.7.9.2). Genes: ppsA (PXO_00922, A0A0K0GL89)
  pyruvate + ATP + H2O = phosphoenolpyruvate + AMP + phosphate + 2 H(+) [RHEA:11364]
